Pathway: Citrate cycle (TCA cycle) - Gluconobacter oxydans H24
KEGG pathway goh00020
Organism: Gluconobacter oxydans H24 (Prokaryotes > Bacteria > Alphaproteobacteria > Gluconobacter)
Genes are placed on KEGG's reference pathway by orthology. The organism may not use every step.
Class: Metabolism > Carbohydrate metabolism

The citrate cycle (TCA cycle, Krebs cycle) is an important aerobic pathway for the final steps of the oxidation of carbohydrates and fatty acids. The cycle starts with acetyl-CoA, the activated form of acetate, derived from glycolysis and pyruvate oxidation for carbohydrates and from beta oxidation of fatty acids. The two-carbon acetyl group in acetyl-CoA is transferred to the four-carbon compound of oxaloacetate to form the six-carbon compound of citrate. In a series of reactions two carbons in citrate are oxidized to CO2 and the reaction pathway supplies NADH for use in the oxidative phosphorylation and other metabolic processes. The pathway also supplies important precursor metabolites including 2-oxoglutarate. At the end of the cycle the remaining four-carbon part is transformed back to oxaloacetate. According to the genome sequence data, many organisms seem to lack genes for the full cycle, but contain genes for specific segments.

## Citrate cycle, first carbon oxidation, oxaloacetate => 2-oxoglutarate (module M00010, complete in this genome)
Step 1: Oxaloacetate + Acetyl-CoA <=> Citrate. Citrate + CoA <=> Acetyl-CoA + H2O + Oxaloacetate (R00351, EC 2.3.3.1). Catalysed by citrate synthase: B932_3524.
Step 2: Citrate <=> Isocitrate. Citrate <=> cis-Aconitate + H2O (R01325, EC 4.2.1.3). Catalysed by aconitate hydratase: B932_1560. Then: Isocitrate <=> cis-Aconitate + H2O (R01900, EC 4.2.1.3). Catalysed by aconitate hydratase: B932_1560. Alternatively: Citrate <=> Isocitrate (R01324, EC 4.2.1.3). Catalysed by aconitate hydratase: B932_1560.
Step 3: Isocitrate <=> 2-Oxoglutarate. Isocitrate + NAD+ <=> 2-Oxoglutarate + CO2 + NADH + H+ (R00709, EC 1.1.1.41). Catalysed by isocitrate dehydrogenase (NAD+): B932_1561.

## Pyruvate oxidation, pyruvate => acetyl-CoA (module M00307, complete in this genome)
Step 1: Pyruvate + Thiamin diphosphate => 2-(alpha-Hydroxyethyl)thiamine diphosphate. Pyruvate + Thiamin diphosphate <=> 2-(alpha-Hydroxyethyl)thiamine diphosphate + CO2 (R00014, EC 1.2.4.1). Catalysed by pyruvate dehydrogenase E1 component subunit alpha: B932_2709; pyruvate dehydrogenase E1 component subunit beta: B932_2708.
Step 2: 2-(alpha-Hydroxyethyl)thiamine diphosphate + Enzyme N6-(lipoyl)lysine <=> [Dihydrolipoyllysine-residue acetyltransferase] S-acetyldihydrolipoyllysine + Thiamin diphosphate (R03270, EC 1.2.4.1). Catalysed by pyruvate dehydrogenase E1 component subunit alpha: B932_2709; pyruvate dehydrogenase E1 component subunit beta: B932_2708.
Step 3: [Dihydrolipoyllysine-residue acetyltransferase] S-acetyldihydrolipoyllysine <=> Acetyl-CoA + Enzyme N6-(dihydrolipoyl)lysine. Acetyl-CoA + Enzyme N6-(dihydrolipoyl)lysine <=> CoA + [Dihydrolipoyllysine-residue acetyltransferase] S-acetyldihydrolipoyllysine (R02569, EC 2.3.1.12). Catalysed by pyruvate dehydrogenase E2 component (dihydrolipoyllysine-residue acetyltransferase): B932_2707.
Alternative to steps 1-3: Pyruvate => Acetyl-CoA. Pyruvate + CoA + NAD+ <=> Acetyl-CoA + CO2 + NADH + H+ (R00209, EC 1.2.1.104). Catalysed by pyruvate dehydrogenase E1 component subunit alpha: B932_2709; pyruvate dehydrogenase E1 component subunit beta: B932_2708; dihydrolipoyl dehydrogenase: B932_2706; pyruvate dehydrogenase E2 component (dihydrolipoyllysine-residue acetyltransferase): B932_2707.
Step 4: Enzyme N6-(dihydrolipoyl)lysine <=> Enzyme N6-(lipoyl)lysine. Enzyme N6-(dihydrolipoyl)lysine + NAD+ <=> Enzyme N6-(lipoyl)lysine + NADH + H+ (R07618, EC 1.8.1.4). Catalysed by dihydrolipoyl dehydrogenase: B932_2706.

## Citrate cycle (TCA cycle, Krebs cycle) (module M00009, partly present)
Step 1: Acetyl-CoA + Oxaloacetate <=> Citrate. Reaction R00351 (B932_3524), as in step 1 of module M00010.
Step 2: Citrate <=> Isocitrate. Reaction R01325 (B932_1560), as in step 2 of module M00010. Then: Reaction R01900 (B932_1560), as in step 2 of module M00010. Alternatively: Reaction R01324 (B932_1560), as in step 2 of module M00010.
Step 3: Isocitrate <=> 2-Oxoglutarate. Reaction R00709 (B932_1561), as in step 3 of module M00010.
Step 4: 2-Oxoglutarate + Enzyme N6-(lipoyl)lysine => [Dihydrolipoyllysine-residue succinyltransferase] S-succinyldihydrolipoyllysine. 2-Oxoglutarate + Thiamin diphosphate <=> 3-Carboxy-1-hydroxypropyl-ThPP + CO2 (R00621, EC 1.2.4.2). Catalysed by 2-oxoglutarate dehydrogenase E1 component: B932_1286. Then: 3-Carboxy-1-hydroxypropyl-ThPP + Enzyme N6-(lipoyl)lysine <=> [Dihydrolipoyllysine-residue succinyltransferase] S-succinyldihydrolipoyllysine + Thiamin diphosphate (R03316, EC 1.2.4.2). Catalysed by 2-oxoglutarate dehydrogenase E1 component: B932_1286. Alternatively: 2-Oxoglutarate + Enzyme N6-(lipoyl)lysine <=> [Dihydrolipoyllysine-residue succinyltransferase] S-succinyldihydrolipoyllysine + CO2 (R01700, EC 1.2.4.2). Catalysed by 2-oxoglutarate dehydrogenase E1 component: B932_1286.
Step 5: [Dihydrolipoyllysine-residue succinyltransferase] S-succinyldihydrolipoyllysine <=> Succinyl-CoA + Enzyme N6-(dihydrolipoyl)lysine. Succinyl-CoA + Enzyme N6-(dihydrolipoyl)lysine <=> CoA + [Dihydrolipoyllysine-residue succinyltransferase] S-succinyldihydrolipoyllysine (R02570, EC 2.3.1.61). Catalysed by 2-oxoglutarate dehydrogenase E2 component (dihydrolipoamide succinyltransferase): B932_1057.
Step 6: Enzyme N6-(dihydrolipoyl)lysine <=> Enzyme N6-(lipoyl)lysine. Reaction R07618 (B932_2706), as in step 4 of module M00307.
Step 7: Succinyl-CoA <=> Succinate. Reaction R00405 or R00432 or R00727 or R10343. No gene is listed for this step.
Step 8: Succinate <=> Fumarate. Reaction R02164. No gene is listed for this step.
Step 9: Fumarate <=> (S)-Malate. (S)-Malate <=> Fumarate + H2O (R01082, EC 4.2.1.2). Catalysed by fumarate hydratase, class II: B932_0390, B932_3712.
Step 10: (S)-Malate => Oxaloacetate. (S)-Malate + Quinone <=> Oxaloacetate + Hydroquinone (R00361, EC 1.1.5.4). Catalysed by malate dehydrogenase (quinone): B932_3426.

## Compounds on the reference map, across all species
Pyruvate; Acetyl-CoA; 2-Oxoglutarate; Oxaloacetate; Succinate; Thiamin diphosphate; Phosphoenolpyruvate; Succinyl-CoA; Fumarate; (S)-Malate; Citrate; Isocitrate; cis-Aconitate; 2-(alpha-Hydroxyethyl)thiamine diphosphate; Oxalosuccinate; 3-Carboxy-1-hydroxypropyl-ThPP; Enzyme N6-(lipoyl)lysine; Enzyme N6-(dihydrolipoyl)lysine; [Dihydrolipoyllysine-residue succinyltransferase] S-succinyldihydrolipoyllysine; [Dihydrolipoyllysine-residue acetyltransferase] S-acetyldihydrolipoyllysine

## Modules complete in this genome
Citrate cycle, first carbon oxidation, oxaloacetate => 2-oxoglutarate (M00010)
Pyruvate oxidation, pyruvate => acetyl-CoA (M00307)

## Related pathways
Glycolysis / Gluconeogenesis; Ascorbate and aldarate metabolism; Fatty acid biosynthesis; Fatty acid degradation; Oxidative phosphorylation; Arginine biosynthesis; Alanine, aspartate and glutamate metabolism; Valine, leucine and isoleucine degradation; Tyrosine metabolism; D-Amino acid metabolism; Glyoxylate and dicarboxylate metabolism
